Pyridoxine 5'-phosphate biosynthesis in Bifidobacterium myosotis

Class: Cofactor biosynthesis. Proteins placed by automatic annotation (unreviewed entries).

Sub-pathway: pyridoxine 5'-phosphate from D-erythrose 4-phosphate
Step 3 of 5: phosphoserine transaminase (EC 2.6.1.52). Genes: serC (BMYO_0268, A0A261FQE6)
  O-phospho-L-serine + 2-oxoglutarate = 3-phosphooxypyruvate + L-glutamate [RHEA:14329]
  4-(phosphooxy)-L-threonine + 2-oxoglutarate = (R)-3-hydroxy-2-oxo-4-phosphooxybutanoate + L-glutamate [RHEA:16573]
